IMP biosynthesis via de novo pathway in Photorhabdus namnaonensis

Class: Purine metabolism. Proteins placed by automatic annotation (unreviewed entries).

Sub-pathway: IMP from 5-formamido-1-(5-phospho-D-ribosyl)imidazole-4-carboxamide
Step 1 of 1: IMP cyclohydrolase (EC 3.5.4.10); phosphoribosylaminoimidazolecarboxamide formyltransferase (EC 2.1.2.3). Genes: purH (Phpb_01442, A0A1B8YKM5)
  IMP + H2O = 5-formamido-1-(5-phospho-D-ribosyl)imidazole-4-carboxamide [RHEA:18445]
  (6R)-10-formyltetrahydrofolate + 5-amino-1-(5-phospho-beta-D-ribosyl)imidazole-4-carboxamide = 5-formamido-1-(5-phospho-D-ribosyl)imidazole-4-carboxamide + (6S)-5,6,7,8-tetrahydrofolate [RHEA:22192]

Sub-pathway: N(1)-(5-phospho-D-ribosyl)glycinamide from 5-phospho-alpha-D-ribose 1-diphosphate
Step 1 of 2: amidophosphoribosyltransferase (EC 2.4.2.14). Genes: purF (Phpb_02185, A0A1B8YIB1)
  5-phospho-beta-D-ribosylamine + L-glutamate + diphosphate = 5-phospho-alpha-D-ribose 1-diphosphate + L-glutamine + H2O [RHEA:14905]
Step 2 of 2: phosphoribosylamine--glycine ligase (EC 6.3.4.13). Genes: purD_2 (Phpb_03931, A0A1B8YCI5), purD_1 (Phpb_01441, A0A1B8YKG5)
  5-phospho-beta-D-ribosylamine + glycine + ATP = N(1)-(5-phospho-beta-D-ribosyl)glycinamide + ADP + phosphate + H(+) [RHEA:17453]

Sub-pathway: N(2)-formyl-N(1)-(5-phospho-D-ribosyl)glycinamide from N(1)-(5-phospho-D-ribosyl)glycinamide (10-formyl THF route)
Step 1 of 1: phosphoribosylglycinamide formyltransferase 1 (EC 2.1.2.2). Genes: purN (Phpb_03418, A0A1B8YE87)
  N(1)-(5-phospho-beta-D-ribosyl)glycinamide + (6R)-10-formyltetrahydrofolate = N(2)-formyl-N(1)-(5-phospho-beta-D-ribosyl)glycinamide + (6S)-5,6,7,8-tetrahydrofolate + H(+) [RHEA:15053]

Sub-pathway: 5-amino-1-(5-phospho-D-ribosyl)imidazole from N(2)-formyl-N(1)-(5-phospho-D-ribosyl)glycinamide
Step 1 of 2: phosphoribosylformylglycinamidine synthase (EC 6.3.5.3). Genes: purL_2 (Phpb_02062, A0A1B8YHV6)
  N(2)-formyl-N(1)-(5-phospho-beta-D-ribosyl)glycinamide + L-glutamine + ATP + H2O = 2-formamido-N(1)-(5-O-phospho-beta-D-ribosyl)acetamidine + L-glutamate + ADP + phosphate + H(+) [RHEA:17129]
Step 2 of 2: phosphoribosylformylglycinamidine cyclo-ligase (EC 6.3.3.1). Genes: purM (Phpb_03419, A0A1B8YDZ3)
  2-formamido-N(1)-(5-O-phospho-beta-D-ribosyl)acetamidine + ATP = 5-amino-1-(5-phospho-beta-D-ribosyl)imidazole + ADP + phosphate + H(+) [RHEA:23032]

Sub-pathway: 5-amino-1-(5-phospho-D-ribosyl)imidazole-4-carboxylate from 5-amino-1-(5-phospho-D-ribosyl)imidazole (N5-CAIR route)
Step 1 of 2: 5-(carboxyamino)imidazole ribonucleotide synthase (EC 6.3.4.18). Genes: purK (Phpb_00813, A0A1B8YME9)
  5-amino-1-(5-phospho-beta-D-ribosyl)imidazole + hydrogencarbonate + ATP = 5-carboxyamino-1-(5-phospho-D-ribosyl)imidazole + ADP + phosphate + 2 H(+) [RHEA:19317]
Step 2 of 2: 5-(carboxyamino)imidazole ribonucleotide mutase (EC 5.4.99.18). Genes: purE (Phpb_00812, A0A1B8YMH5)
  5-carboxyamino-1-(5-phospho-D-ribosyl)imidazole + H(+) = 5-amino-1-(5-phospho-D-ribosyl)imidazole-4-carboxylate [RHEA:13193]

Sub-pathway: 5-amino-1-(5-phospho-D-ribosyl)imidazole-4-carboxamide from 5-amino-1-(5-phospho-D-ribosyl)imidazole-4-carboxylate
Step 1 of 2: phosphoribosylaminoimidazolesuccinocarboxamide synthase (EC 6.3.2.6). Genes: purC (Phpb_03438, A0A1B8YEA7)
  5-amino-1-(5-phospho-D-ribosyl)imidazole-4-carboxylate + L-aspartate + ATP = (2S)-2-[5-amino-1-(5-phospho-beta-D-ribosyl)imidazole-4-carboxamido]succinate + ADP + phosphate + 2 H(+) [RHEA:22628]
Step 2 of 2: adenylosuccinate lyase (EC 4.3.2.2). Genes: purB (Phpb_03378, A0A1B8YE47)
  (2S)-2-[5-amino-1-(5-phospho-beta-D-ribosyl)imidazole-4-carboxamido]succinate = 5-amino-1-(5-phospho-beta-D-ribosyl)imidazole-4-carboxamide + fumarate [RHEA:23920]
  N(6)-(1,2-dicarboxyethyl)-AMP = fumarate + AMP [RHEA:16853]

Sub-pathway: formate from 10-formyl-5,6,7,8-tetrahydrofolate
Step 1 of 1: formyltetrahydrofolate deformylase (EC 3.5.1.10). Genes: purU (Phpb_01641, A0A1B8YJG3)
  (6R)-10-formyltetrahydrofolate + H2O = (6S)-5,6,7,8-tetrahydrofolate + formate + H(+) [RHEA:19833]
